FAD biosynthesis in Bombilactobacillus mellifer

Class: Cofactor biosynthesis. Proteins placed by automatic annotation (unreviewed entries).

Sub-pathway: FAD from FMN
Step 1 of 1: FAD synthase (EC 2.7.7.2); riboflavin kinase (EC 2.7.1.26). Genes: JG30_07210 (A0A0F4LY90)
  FMN + ATP + H(+) = FAD + diphosphate [RHEA:17237]
  riboflavin + ATP = FMN + ADP + H(+) [RHEA:14357]
